A KEGG organism pathway
Organism: Raineyella fluvialis (Prokaryotes > Bacteria > Actinomycetota > Raineyella)
Derived from the reference map by orthology, which does not show that the pathway is active here.

[Reaction sequence 1]
1. L-Glutamyl-tRNA(Glu) => (S)-4-Amino-5-oxopentanoate. L-Glutamyl-tRNA(Glu) + NADPH + H+ <=> (S)-4-Amino-5-oxopentanoate + tRNA(Glu) + NADP+ (R04109, EC 1.2.1.70). Catalysed by glutamyl-tRNA reductase: Rai3103_10000.
2. (S)-4-Amino-5-oxopentanoate => 5-Aminolevulinate. 5-Aminolevulinate <=> (S)-4-Amino-5-oxopentanoate (R02272, EC 5.4.3.8). Catalysed by glutamate-1-semialdehyde 2,1-aminomutase: hemL (Rai3103_10020).
3. 5-Aminolevulinate => Porphobilinogen. 2 5-Aminolevulinate <=> Porphobilinogen + 2 H2O (R00036, EC 4.2.1.24). Catalysed by porphobilinogen synthase: hemB (Rai3103_10015).
4. Porphobilinogen => Hydroxymethylbilane. 4 Porphobilinogen + H2O <=> Hydroxymethylbilane + 4 Ammonia (R00084, EC 2.5.1.61). Catalysed by hydroxymethylbilane synthase: hemC (Rai3103_10005).
5. Hydroxymethylbilane => Uroporphyrinogen III. Hydroxymethylbilane <=> Uroporphyrinogen III + H2O (R03165, EC 4.2.1.75). Catalysed by uroporphyrinogen III methyltransferase / synthase: Rai3103_10010.
6. Uroporphyrinogen III => Coproporphyrinogen III. Uroporphyrinogen III <=> Coproporphyrinogen III + 4 CO2 (R03197, EC 4.1.1.37). Catalysed by uroporphyrinogen decarboxylase: hemE (Rai3103_15175).
7. Coproporphyrinogen III => Coproporphyrin III. Coproporphyrinogen III + 3 Oxygen <=> Coproporphyrin III + 3 Hydrogen peroxide (R04178, EC 1.3.3.15). Catalysed by protoporphyrinogen/coproporphyrinogen III oxidase: hemG (Rai3103_07710).
8. Coproporphyrin III => Fe-coproporphyrin III. Fe-coproporphyrin III + 2 H+ <=> Coproporphyrin III + Fe2+ (R11329, EC 4.99.1.9). Catalysed by protoporphyrin/coproporphyrin ferrochelatase: Rai3103_15330.
9. Fe-coproporphyrin III => Heme. Fe-coproporphyrin III + 2 Hydrogen peroxide <=> Heme + 2 CO2 + 4 H2O (R11522, EC 1.3.98.5). Catalysed by hydrogen peroxide-dependent heme synthase: Rai3103_15170.

[Reaction sequence 2]
1. Uroporphyrinogen III => Precorrin 2. 2 S-Adenosyl-L-methionine + Uroporphyrinogen III <=> 2 S-Adenosyl-L-homocysteine + Precorrin 2 (R03194, EC 2.1.1.107). Catalysed by uroporphyrinogen III methyltransferase / synthase: Rai3103_10010.
2. Precorrin 2 => Sirohydrochlorin. Precorrin 2 + NAD+ <=> Sirohydrochlorin + NADH + H+ (R03947, EC 1.3.1.76). Catalysed by precorrin-2 dehydrogenase: Rai3103_14465.
3. Sirohydrochlorin => Cobalt-sirohydrochlorin. Sirohydrochlorin + Cobalt ion <=> Cobalt-sirohydrochlorin + 2 H+ (R05807, EC 4.99.1.3). Catalysed by sirohydrochlorin cobaltochelatase: Rai3103_03665.
4. Cobalt-sirohydrochlorin => Cobalt-factor III. Cobalt-sirohydrochlorin + S-Adenosyl-L-methionine <=> Cobalt-factor III + S-Adenosyl-L-homocysteine (R05808, EC 2.1.1.151). Catalysed by precorrin-2/cobalt-factor-2 C20-methyltransferase: cobI (Rai3103_03650); precorrin-2 C20-methyltransferase / precorrin-3B C17-methyltransferase: cobJ (Rai3103_07660).
5. Cobalt-factor III => Cobalt-precorrin 4. S-Adenosyl-L-methionine + Cobalt-factor III + Reduced acceptor <=> S-Adenosyl-L-homocysteine + Cobalt-precorrin 4 + Acceptor (R11580, EC 2.1.1.272). Catalysed by cobalt-precorrin 5A hydrolase / cobalt-factor III methyltransferase / precorrin-3B C17-methyltransferase: cobJ (Rai3103_03660).
6. Cobalt-precorrin 4 => Cobalt-precorrin 5A. Cobalt-precorrin 4 + S-Adenosyl-L-methionine <=> Cobalt-precorrin 5A + S-Adenosyl-L-homocysteine (R05810, EC 2.1.1.271). Catalysed by precorrin-4/cobalt-precorrin-4 C11-methyltransferase: cobM (Rai3103_07550).
7. Cobalt-precorrin 5A => Cobalt-precorrin 5B. Cobalt-precorrin 5A + H2O <=> Cobalt-precorrin 5B + Acetaldehyde (R07772, EC 3.7.1.12). Catalysed by cobalt-precorrin 5A hydrolase / cobalt-factor III methyltransferase / precorrin-3B C17-methyltransferase: cobJ.
8. Cobalt-precorrin 5B => Cobalt-precorrin 6. Cobalt-precorrin 5B + S-Adenosyl-L-methionine <=> Cobalt-precorrin 6 + S-Adenosyl-L-homocysteine (R07773, EC 2.1.1.195). Catalysed by cobalt-precorrin-5B (C1)-methyltransferase: Rai3103_03670.
9. Cobalt-precorrin 6 => Cobalt-dihydro-precorrin 6. Cobalt-precorrin 6 + NADH + H+ <=> Cobalt-dihydro-precorrin 6 + NAD+ (R05812, EC 1.3.1.106). Catalysed by precorrin-6A/cobalt-precorrin-6A reductase: Rai3103_07515, Rai3103_04750.
10. Cobalt-dihydro-precorrin 6 => Cobalt-precorrin 7. Cobalt-dihydro-precorrin 6 + S-Adenosyl-L-methionine <=> Cobalt-precorrin 7 + S-Adenosyl-L-homocysteine + CO2 (R07774, EC 2.1.1.196). Catalysed by precorrin-6B C5,15-methyltransferase / cobalt-precorrin-6B C5,C15-methyltransferase: cbiE (Rai3103_07545).
11. Cobalt-precorrin 7 => Cobalt-precorrin 8. Cobalt-precorrin 7 + S-Adenosyl-L-methionine <=> Cobalt-precorrin 8 + S-Adenosyl-L-homocysteine (R07775, EC 2.1.1.289). Catalysed by precorrin-6B C5,15-methyltransferase / cobalt-precorrin-6B C5,C15-methyltransferase: cbiE.
12. Cobalt-precorrin 8 <=> Cobyrinate (R05814, EC 5.4.99.60). Catalysed by precorrin-8X/cobalt-precorrin-8 methylmutase: Rai3103_03675, Rai3103_07670.
13. Cobyrinate => Cob(II)yrinate a,c diamide. Cobyrinate + 2 L-Glutamine + 2 ATP + 2 H2O <=> Cob(II)yrinate a,c diamide + 2 L-Glutamate + 2 ADP + 2 Orthophosphate (R05815, EC 6.3.5.11). Catalysed by cobyrinic acid a,c-diamide synthase: Rai3103_07525.

[Reaction sequence 3 (genes listed for only part of it)]
1. L-Glutamate => L-Glutamyl-tRNA(Glu). tRNA(Glu) + L-Glutamate + ATP <=> L-Glutamyl-tRNA(Glu) + Diphosphate + AMP (R05578, EC 6.1.1.17). Catalysed by glutamyl-tRNA synthetase: Rai3103_15720, Rai3103_15825.
2. L-Glutamyl-tRNA(Glu) => (S)-4-Amino-5-oxopentanoate. Reaction R04109 (Rai3103_10000), as in step 1 of reaction sequence 1.
3. (S)-4-Amino-5-oxopentanoate => 5-Aminolevulinate. Reaction R02272 (hemL), as in step 2 of reaction sequence 1.
4. 5-Aminolevulinate => Porphobilinogen. Reaction R00036 (hemB), as in step 3 of reaction sequence 1.
5. Porphobilinogen => Hydroxymethylbilane. Reaction R00084 (hemC), as in step 4 of reaction sequence 1.
6. Hydroxymethylbilane => Uroporphyrinogen III. Reaction R03165 (Rai3103_10010), as in step 5 of reaction sequence 1.
7. Uroporphyrinogen III => Coproporphyrinogen III. Reaction R03197 (hemE), as in step 6 of reaction sequence 1.
8. Coproporphyrinogen III => Protoporphyrinogen IX. Reaction R03220 or R06895. No gene is listed for this step.
9. Protoporphyrinogen IX => Protoporphyrin. Protoporphyrinogen IX + 3 Oxygen <=> Protoporphyrin + 3 Hydrogen peroxide (R03222, EC 1.3.3.4). Catalysed by protoporphyrinogen/coproporphyrinogen III oxidase: hemG. Alternatively: Protoporphyrinogen IX + 3 Quinone <=> Protoporphyrin + 3 Hydroquinone (R09489, EC 1.3.5.3). Catalysed by menaquinone-dependent protoporphyrinogen oxidase: Rai3103_09460.
10. Protoporphyrin => Heme. Protoporphyrin + Fe2+ <=> Heme + 2 H+ (R00310, EC 4.98.1.1). Catalysed by protoporphyrin/coproporphyrin ferrochelatase: Rai3103_15330.

[Reaction sequence 4 (genes listed for only part of it)]
1. Uroporphyrinogen III => Precorrin 2. Reaction R03194 (Rai3103_10010), as in step 1 of reaction sequence 2.
2. Precorrin 2 => Precorrin 3A. S-Adenosyl-L-methionine + Precorrin 2 <=> S-Adenosyl-L-homocysteine + Precorrin 3A + H+ (R03948, EC 2.1.1.130). Catalysed by precorrin-2/cobalt-factor-2 C20-methyltransferase: cobI; precorrin-2 C20-methyltransferase / precorrin-3B C17-methyltransferase: cobJ.
3. Precorrin 3A => Precorrin 3B. Precorrin 3A + Oxygen + NADH + H+ <=> Precorrin 3B + NAD+ + H2O (R05217, EC 1.14.13.83). Catalysed by precorrin-3B synthase: Rai3103_07665, Rai3103_07675.
4. Precorrin 3B => Precorrin 4. S-Adenosyl-L-methionine + Precorrin 3B <=> S-Adenosyl-L-homocysteine + Precorrin 4 (R05180, EC 2.1.1.131). Catalysed by precorrin-2 C20-methyltransferase / precorrin-3B C17-methyltransferase: cobJ; cobalt-precorrin 5A hydrolase / cobalt-factor III methyltransferase / precorrin-3B C17-methyltransferase: cobJ.
5. Precorrin 4 => Precorrin 5. S-Adenosyl-L-methionine + Precorrin 4 <=> S-Adenosyl-L-homocysteine + Precorrin 5 (R05181, EC 2.1.1.133). Catalysed by precorrin-4/cobalt-precorrin-4 C11-methyltransferase: cobM.
6. Precorrin 5 => Precorrin 6X. Precorrin 6X + Acetate + S-Adenosyl-L-homocysteine <=> Precorrin 5 + S-Adenosyl-L-methionine + H2O (R05219, EC 2.1.1.152). Catalysed by precorrin-6A synthase: Rai3103_07695.
7. Precorrin 6X => Precorrin 6Y. Precorrin 6Y + NADP+ <=> Precorrin 6X + NADPH + H+ (R05150, EC 1.3.1.54). Catalysed by precorrin-6A/cobalt-precorrin-6A reductase: Rai3103_07515, Rai3103_04750.
8. Precorrin 6Y => Precorrin 8X. 2 S-Adenosyl-L-methionine + Precorrin 6Y <=> 2 S-Adenosyl-L-homocysteine + Precorrin 8X + CO2 (R05149, EC 2.1.1.132). Catalysed by precorrin-6B C5,15-methyltransferase / cobalt-precorrin-6B C5,C15-methyltransferase: cbiE.
9. Precorrin 8X <=> Hydrogenobyrinate (R05177, EC 5.4.99.61). Catalysed by precorrin-8X/cobalt-precorrin-8 methylmutase: Rai3103_03675, Rai3103_07670.
10. Hydrogenobyrinate => Hydrogenobyrinate a,c diamide. Hydrogenobyrinate + 2 L-Glutamine + 2 ATP + 2 H2O <=> Hydrogenobyrinate a,c diamide + 2 Orthophosphate + 2 L-Glutamate + 2 ADP (R05224, EC 6.3.5.9). Catalysed by cobyrinic acid a,c-diamide synthase: Rai3103_07525.
11. Hydrogenobyrinate a,c diamide => Cob(II)yrinate a,c diamide. Reaction R05227. No gene is listed for this step.

[Reaction sequence 5 (genes listed for only part of it)]
1. Cob(II)yrinate a,c diamide => Adenosyl cobyrinate a,c diamide. 2 ATP + 2 Cob(II)yrinate a,c diamide + [Reduced NADPH---hemoprotein reductase] <=> 2 Triphosphate + 2 Adenosyl cobyrinate a,c diamide + [Oxidized NADPH---hemoprotein reductase] (R12184, EC 2.5.1.17). Catalysed by cob(I)alamin adenosyltransferase: Rai3103_13275; cob(I)alamin adenosyltransferase: cobO (Rai3103_07530).
2. Adenosyl cobyrinate a,c diamide => Adenosyl cobyrinate hexaamide. Adenosyl cobyrinate a,c diamide + 4 L-Glutamine + 4 ATP + 4 H2O <=> Adenosyl cobyrinate hexaamide + 4 L-Glutamate + 4 Orthophosphate + 4 ADP (R05225, EC 6.3.5.10). Catalysed by adenosylcobyric acid synthase: Rai3103_07705.
3. Adenosyl cobyrinate hexaamide => Adenosyl cobinamide. ATP + Adenosyl cobyrinate hexaamide + (R)-1-Aminopropan-2-ol <=> ADP + Orthophosphate + Adenosyl cobinamide (R07302, EC 6.3.1.10). Catalysed by adenosylcobinamide-phosphate synthase: Rai3103_03875.
4. Adenosyl cobinamide => Adenosyl cobinamide phosphate. Reaction R05221 or R06558. No gene is listed for this step.
  Alternative to steps 3-4: Adenosyl cobyrinate hexaamide => Adenosyl cobinamide phosphate. Adenosyl cobyrinate hexaamide + D-1-Aminopropan-2-ol O-phosphate + ATP <=> Adenosyl cobinamide phosphate + ADP + Orthophosphate (R06529, EC 6.3.1.10). Catalysed by adenosylcobinamide-phosphate synthase: Rai3103_03875.
5. Adenosyl cobinamide phosphate => Adenosine-GDP-cobinamide. Reaction R05222. No gene is listed for this step.
6. New starting compound: Dimethylbenzimidazole => N1-(5-Phospho-alpha-D-ribosyl)-5,6-dimethylbenzimidazole. Nicotinate D-ribonucleotide + Dimethylbenzimidazole <=> Nicotinate + N1-(5-Phospho-alpha-D-ribosyl)-5,6-dimethylbenzimidazole + H+ (R04148, EC 2.4.2.21). Catalysed by nicotinate-nucleotide--dimethylbenzimidazole phosphoribosyltransferase: bluB (Rai3103_09880), cobT (Rai3103_03865).
7. N1-(5-Phospho-alpha-D-ribosyl)-5,6-dimethylbenzimidazole => alpha-Ribazole. Reaction R04594. No gene is listed for this step.
8. Adenosine-GDP-cobinamide + alpha-Ribazole => Cobamide coenzyme. Cobamide coenzyme + GMP <=> Adenosine-GDP-cobinamide + alpha-Ribazole (R05223, EC 2.7.8.26). Catalysed by adenosylcobinamide-GDP ribazoletransferase: Rai3103_03870.

[Further reactions]
  Fe-coproporphyrin III => Heme. Fe-coproporphyrin III + 2 S-Adenosyl-L-methionine <=> Heme + 2 CO2 + 2 5'-Deoxyadenosine + 2 L-Methionine (R12002, EC 1.3.98.6). Catalysed by AdoMet-dependent heme synthase: Rai3103_12700.
  Cob(I)yrinate a,c diamide => Adenosyl cobyrinate a,c diamide. Cob(I)yrinate a,c diamide + ATP <=> Adenosyl cobyrinate a,c diamide + Triphosphate (R05220, EC 2.5.1.17). Catalysed by cob(I)alamin adenosyltransferase: Rai3103_13275; cob(I)alamin adenosyltransferase: cobO.
  Uroporphyrinogen I => Coproporphyrinogen I. Uroporphyrinogen I <=> Coproporphyrinogen I + 4 CO2 (R04972, EC 4.1.1.37). Catalysed by uroporphyrinogen decarboxylase: hemE.
  Protoporphyrin => Magnesium protoporphyrin. ATP + Protoporphyrin + Magnesium cation + H2O <=> ADP + Orthophosphate + Magnesium protoporphyrin + 2 H+ (R03877, EC 6.6.1.1). Catalysed by magnesium chelatase subunit D: Rai3103_07535; magnesium chelatase subunit I: Rai3103_04205.
  Fe2+ => Fe3+. Oxygen + 4 Fe2+ + 4 H+ <=> 4 Fe3+ + 2 H2O (R00078, EC 1.16.3.1). Catalysed by bacterioferritin: bfr (Rai3103_00350).
  Heme => Heme O. Heme + H2O + trans,trans-Farnesyl diphosphate <=> Heme O + Diphosphate (R07411, EC 2.5.1.141). Catalysed by heme o synthase: Rai3103_11985.
  Heme O => Heme A. Heme O + H2O + 2 Acceptor <=> Heme A + 2 Reduced acceptor (R07412, EC 1.17.99.9). Catalysed by heme a synthase: Rai3103_16630, Rai3103_08540.
  Cob(I)alamin => Cobamide coenzyme. ATP + Cob(I)alamin <=> Triphosphate + Cobamide coenzyme (R01492, EC 2.5.1.17). Catalysed by cob(I)alamin adenosyltransferase: Rai3103_13275; cob(I)alamin adenosyltransferase: cobO.
  Cobinamide => Adenosyl cobinamide. ATP + Cobinamide <=> Triphosphate + Adenosyl cobinamide (R07268, EC 2.5.1.17). Catalysed by cob(I)alamin adenosyltransferase: Rai3103_13275; cob(I)alamin adenosyltransferase: cobO.

Name of this pathway: Porphyrin metabolism - Raineyella fluvialis
KEGG pathway rain00860
Class: Metabolism > Metabolism of cofactors and vitamins

[Modules complete in this genome]
  Heme biosynthesis, bacteria, glutamyl-tRNA => coproporphyrin III => heme (M00926)
